Path2Models BMID000000141432: Glycerophospholipid metabolism
Organism: Cyanidioschyzon merolae strain 10D
26 reactions and 18 genes.
The model assigns no subsystems; reactions are grouped by the KEGG pathway of their KEGG reaction, so a group may be only a fragment of its pathway. Arrows are two-way because the pipeline did not curate directions.

1. CDP-diacylglycerol:myo-inositol 3-phosphatidyltransferase (MNXR8432_i), EC 2.7.8.11
   H(+) + CMP + a 1-phosphatidyl-1D-myo-inositol ⇌ myo-inositol + a CDP-diacylglycerol  (intracellular)
   Genes: CYME_CMM125C [CMM125C]

2. CTP:phosphatidate cytidyltransferase (MNXR5890_i), EC 2.7.7.41
   H(+) + diphosphate(3-) + a CDP-diacylglycerol ⇌ H(+) + a 1,2-diacylglycerol-3-phosphate + CTP(3-)  (intracellular)
   Genes: CYME_CMN215C [CMN215C]

3. 1,2-diacyl-sn-glycerol 3-phosphate phosphohydrolase (MNXR4097_i), EC 3.1.3.4, 3.1.3.81
   1,2-diacyl-sn-glycerol + phosphate ⇌ a 1,2-diacylglycerol-3-phosphate + H2O  (intracellular)
   Genes: CYME_CMN061C [CMN061C]

4. acyl-CoA:1-acyl-sn-glycerol-3-phosphate 2-O-acyltransferase (MNXR7806_i), EC 2.3.1.51
   a 1,2-diacylglycerol-3-phosphate + CoA ⇌ 1-acyl-sn-glycerol 3-phosphate + acyl-CoA  (intracellular)
   Genes: CYME_CMF185C [CMF185C] or CYME_CMI139C [CMI139C] or CYME_CMJ049C [CMJ049C]

5. acyl-CoA:sn-glycerol-3-phosphate 1-O-acyltransferase (MNXR6027_i), EC 2.3.1.15
   CoA + 1-acyl-sn-glycerol 3-phosphate ⇌ acyl-CoA + sn-glycerol 3-phosphate(2-)  (intracellular)
   Genes: CYME_CMA017C [CMA017C] or CYME_CMJ027C [CMJ027C]

6. Acyl-CoA:1-acyl-sn-glycero-3-phosphocholine O-acyltransferase (MNXR56278_i), EC 2.3.1.23, 2.3.1.51
   a 1,2-diacyl-sn-glycero-3-phosphocholine + CoA ⇌ acyl-CoA + 1-acylglycerophosphocholine  (intracellular)
   Genes: CYME_CMI139C [CMI139C] or CYME_CMS008C [CMS008C]

7. Phosphatidylcholine 2-acylhydrolase (MNXR59236_i), EC 3.1.1.4
   H(+) + fatty acid anion + 1-acylglycerophosphocholine ⇌ H(+) + a 1,2-diacyl-sn-glycero-3-phosphocholine + H2O  (intracellular)
   Genes: CYME_CMJ049C [CMJ049C]

8. S-Adenosyl-L-methionine:phosphatidyl-N-dimethylethanolamine N-methyltransferase (MNXR35594_i), EC 2.1.1.16, 2.1.1.71
   H(+) + a 1,2-diacyl-sn-glycero-3-phosphocholine + S-adenosyl-L-homocysteine ⇌ S-adenosyl-L-methionine + phosphatidyl-N,N-dimethylethanolamine  (intracellular)
   Genes: CYME_CMP111C [CMP111C]

9. S-Adenosyl-L-methionine:phosphatidyl-N-methylethanolamine N-methyltransferase (MNXR48573_i), EC 2.1.1.16, 2.1.1.71
   H(+) + S-adenosyl-L-homocysteine + phosphatidyl-N,N-dimethylethanolamine ⇌ S-adenosyl-L-methionine + phosphatidyl-N-methylethanolamine  (intracellular)
   Genes: CYME_CMP111C [CMP111C]

10. S-Adenosyl-L-methionine:phosphatidylethanolamine N-methyltransferase (MNXR56801_i), EC 2.1.1.17
   H(+) + S-adenosyl-L-homocysteine + phosphatidyl-N-methylethanolamine ⇌ S-adenosyl-L-methionine + sn-glycero-3-phosphoethanolamine zwitterion  (intracellular)
   Genes: CYME_CMF090C [CMF090C]

11. Phosphatidylethanolamine 2-acylhydrolase (MNXR56216_i), EC 3.1.1.4
   H2O + sn-glycero-3-phosphoethanolamine zwitterion ⇌ H(+) + fatty acid anion + 1-acyl-sn-glycero-3-phosphoethanolamine  (intracellular)
   Genes: CYME_CMJ049C [CMJ049C]

12. L-2-Lysophosphatidylethanolamine aldehydohydrolase (MNXR5602_i), EC 3.1.1.5
   H2O + 2-acyl-sn-glycero-3-phosphoethanolamine ⇌ sn-glycero-3-phosphoethanolamine zwitterion + fatty acid anion  (intracellular)
   Genes: CYME_CMF176C [CMF176C]

13. R02744 (MNXR56382_i), EC 3.1.1.5
   H2O + 2-acylglycerophosphocholine ⇌ H(+) + L-alpha-glycerophosphocholine + fatty acid anion  (intracellular)
   Genes: CYME_CMF176C [CMF176C]

14. Acyl-CoA:1-acyl-sn-glycero-3-phosphoethanolamine O-acyltransferase (MNXR56385_i), EC 2.3.1.23, 2.3.1.51
   CoA + sn-glycero-3-phosphoethanolamine zwitterion ⇌ acyl-CoA + 1-acyl-sn-glycero-3-phosphoethanolamine  (intracellular)
   Genes: CYME_CMI139C [CMI139C]

15. acyl-CoA:1-acyl-sn-glycero-3-phosphoinositol O-acyltransferase (MNXR61014_i), EC 2.3.1.-, 2.3.1.51
   CoA + a 1-phosphatidyl-1D-myo-inositol ⇌ acyl-CoA + 1-acylglycerophosphoinositol  (intracellular)
   Genes: CYME_CMI139C [CMI139C]

16. R09037 (MNXR61017_i), EC 2.3.1.-
   CoA + a cardiolipin ⇌ a monolysocardiolipin + acyl-CoA  (intracellular)
   Genes: CYME_CMP142C [CMP142C]

17. acyl-CoA:1-acyl-sn-glycero-3-phosphoglycerol O-acyltransferase (MNXR61016_i), EC 2.3.1.-, 2.3.1.51
   CoA + sn-glycerol 3-phosphate(2-) ⇌ acyl-CoA + 1-acyl-sn-glycero-3-phosphoglycerol  (intracellular)
   Genes: CYME_CMI139C [CMI139C] or CYME_CMS008C [CMS008C]

18. acyl-CoA:1-acyl-sn-glycero-3-phosphoserine O-acyltransferase (MNXR61015_i), EC 2.3.1.-, 2.3.1.51
   CoA + 3-sn-phosphatidyl-L-serine ⇌ 1-acyl-sn-glycero-3-phosphoserine + acyl-CoA  (intracellular)
   Genes: CYME_CMI139C [CMI139C]

19. Phsophatidyl-L-serine carboxy-lyase (MNXR56304_i), EC 4.1.1.65
   H(+) + 3-sn-phosphatidyl-L-serine ⇌ CO(2) + sn-glycero-3-phosphoethanolamine zwitterion  (intracellular)
   Genes: CYME_CMK243C [CMK243C]

20. L-1-phosphatidylethanolamine:L-serine phosphatidyltransferase (MNXR57369_i), EC 2.7.8.29
   ethanolamine + 3-sn-phosphatidyl-L-serine ⇌ sn-glycero-3-phosphoethanolamine zwitterion + L-serine  (intracellular)
   Genes: CYME_CMK243C [CMK243C]

21. sn-Glycerol-3-phosphate:NAD+ 2-oxidoreductase (MNXR2438_i), EC 1.1.1.261, 1.1.1.8, 1.1.1.94
   H(+) + NADH(2-) + glycerone phosphate ⇌ sn-glycerol 3-phosphate(2-) + NAD(+)  (intracellular)
   Genes: CYME_CMD113C [CMD113C]

22. sn-Glycerol-3-phosphate:(acceptor) 2-oxidoreductase (MNXR55514_i), EC 1.1.5.3, 1.1.99.5
   H(+) + sn-glycerol 3-phosphate(2-) + FAD ⇌ H(+) + FADH2 + glycerone phosphate  (intracellular)
   Genes: CML209C

23. CDP-diacylglycerol:sn-glycerol-3-phosphate 3-phosphatidyltransferase (MNXR1099_i), EC 2.7.8.5
   H(+) + CMP + 3-(3-sn-phosphatidyl)-sn-glycerol 1-phosphate ⇌ a CDP-diacylglycerol + sn-glycerol 3-phosphate(2-)  (intracellular)
   Genes: CYME_CMN196C [CMN196C]

24. ATP:1,2-diacylglycerol 3-phosphotransferase (MNXR1417_i), EC 2.7.1.107
   H(+) + a 1,2-diacylglycerol-3-phosphate + ADP ⇌ ATP + 1,2-diacyl-sn-glycerol  (intracellular)
   Genes: CYME_CMN061C [CMN061C]

25. CTP:1,2-diacyl-sn-glycerol 3-phosphotransferase (MNXR61271_i), EC 2.7.1.174
   H(+) + a 1,2-diacylglycerol-3-phosphate + CDP ⇌ 1,2-diacyl-sn-glycerol + CTP(3-)  (intracellular)
   Genes: CYME_CMN061C [CMN061C]

26. CTP:ethanolamine-phosphate cytidylyltransferase (MNXR4163_i), EC 2.7.7.14
   H(+) + diphosphate(3-) + CDP-ethanolamine(1-) ⇌ H(+) + phosphoethanolamine + CTP(3-)  (intracellular)
   Genes: CYME_CMS052C [CMS052C]